# Riboflavin metabolism - Pantoea phytostimulans
KEGG pathway pphi00740
Organism: Pantoea phytostimulans (Prokaryotes > Bacteria > Enterobacteria > Pantoea)
Derived from the reference map by orthology, which does not show that the pathway is active here.
Only part of this genome's gene assignments is listed here.
Class: Metabolism > Metabolism of cofactors and vitamins

[Riboflavin biosynthesis, plants and bacteria, GTP => riboflavin/FMN/FAD (module M00125, complete in this genome)]
1. GTP => 2,5-Diamino-6-(5-phospho-D-ribosylamino)pyrimidin-4(3H)-one. GTP + 4 H2O <=> Formate + 2,5-Diamino-6-(5-phospho-D-ribosylamino)pyrimidin-4(3H)-one + 2 Orthophosphate (R00425, EC 3.5.4.25). Catalysed by GTP cyclohydrolase II: ribA (ACF2G4_05890).
2. 2,5-Diamino-6-(5-phospho-D-ribosylamino)pyrimidin-4(3H)-one => 5-Amino-6-(5'-phosphoribosylamino)uracil. 2,5-Diamino-6-(5-phospho-D-ribosylamino)pyrimidin-4(3H)-one + H2O <=> 5-Amino-6-(5'-phosphoribosylamino)uracil + Ammonia (R03459, EC 3.5.4.26). Catalysed by diaminohydroxyphosphoribosylaminopyrimidine deaminase / 5-amino-6-(5-phosphoribosylamino)uracil reductase: ribD (ACF2G4_00490).
3. 5-Amino-6-(5'-phosphoribosylamino)uracil => 5-Amino-6-(5'-phospho-D-ribitylamino)uracil. 5-Amino-6-(5'-phospho-D-ribitylamino)uracil + NADP+ <=> 5-Amino-6-(5'-phosphoribosylamino)uracil + NADPH + H+ (R03458, EC 1.1.1.193). Catalysed by diaminohydroxyphosphoribosylaminopyrimidine deaminase / 5-amino-6-(5-phosphoribosylamino)uracil reductase: ribD.
4. 5-Amino-6-(5'-phospho-D-ribitylamino)uracil => 5-Amino-6-(1-D-ribitylamino)uracil. 5-Amino-6-(5'-phospho-D-ribitylamino)uracil + H2O <=> 5-Amino-6-(1-D-ribitylamino)uracil + Orthophosphate (R07280, EC 3.1.3.104). Catalysed by FMN hydrolase / 5-amino-6-(5-phospho-D-ribitylamino)uracil phosphatase: yigB (ACF2G4_15330).
5. New starting compound: D-Ribulose 5-phosphate => L-3,4-Dihydroxybutan-2-one 4-phosphate. D-Ribulose 5-phosphate <=> L-3,4-Dihydroxybutan-2-one 4-phosphate + Formate (R07281, EC 4.1.99.12). Catalysed by 3,4-dihydroxy 2-butanone 4-phosphate synthase: ribB (ACF2G4_11590).
6. 5-Amino-6-(1-D-ribitylamino)uracil + L-3,4-Dihydroxybutan-2-one 4-phosphate => 6,7-Dimethyl-8-(D-ribityl)lumazine. Reaction R04457.
7. 6,7-Dimethyl-8-(D-ribityl)lumazine => Riboflavin. Reaction R00066.
8. Riboflavin => FMN. Reaction R00549.
9. FMN => FAD. Reaction R00161.

[Further reactions]
  FMN => Riboflavin. FMN + H2O <=> Riboflavin + Orthophosphate (R00548, EC 3.1.3.102). Catalysed by FMN hydrolase / 5-amino-6-(5-phospho-D-ribitylamino)uracil phosphatase: yigB.
  Riboflavin => Reduced riboflavin. Reduced riboflavin + NADP+ <=> Riboflavin + NADPH + H+ (R05707, EC 1.5.1.41). Catalysed by NAD(P)H-flavin reductase: fre (ACF2G4_15490).
  FMN => Reduced FMN. Reduced FMN + NAD+ <=> FMN + NADH + H+ (R05705, EC 1.5.1.41). Catalysed by NAD(P)H-flavin reductase: fre.
  Riboflavin => Reduced riboflavin. Reduced riboflavin + NAD+ <=> Riboflavin + NADH + H+ (R09750, EC 1.5.1.41). Catalysed by NAD(P)H-flavin reductase: fre.
  Dimethylallyl diphosphate => Dimethylallyl phosphate. Dimethylallyl diphosphate + H2O <=> Dimethylallyl phosphate + Orthophosphate (R12896, EC 3.6.1.-). Catalysed by ADP-ribose diphosphatase: nudF (ACF2G4_11555).
  Prenol => Dimethylallyl phosphate. Prenol + ATP <=> Dimethylallyl phosphate + ADP (R12897, EC 2.7.1.-). Catalysed by hydroxyethylthiazole kinase: thiM (ACF2G4_08050).

[Modules complete in this genome]
  Riboflavin biosynthesis, plants and bacteria, GTP => riboflavin/FMN/FAD (M00125)
